Pathway: Lipopolysaccharide biosynthesis - Brevundimonas nasdae
KEGG pathway bnd00540
Organism: Brevundimonas nasdae (Prokaryotes > Bacteria > Alphaproteobacteria > Brevundimonas)
The steps and any description are KEGG's general ones. This genome's genes are matched to them by orthology.
Class: Metabolism > Glycan biosynthesis and metabolism

KDO2-lipid A biosynthesis, Raetz pathway, LpxL-LpxM type (module M00060, partly present)
1. UDP-N-acetyl-alpha-D-glucosamine => UDP-3-O-(3-hydroxytetradecanoyl)-N-acetylglucosamine. (3R)-3-Hydroxytetradecanoyl-[acyl-carrier protein] + UDP-N-acetyl-alpha-D-glucosamine <=> Acyl-carrier protein + UDP-3-O-(3-hydroxytetradecanoyl)-N-acetylglucosamine (R04567, EC 2.3.1.129). Catalysed by UDP-N-acetylglucosamine acyltransferase: lpxA (KWG56_04795).
2. UDP-3-O-(3-hydroxytetradecanoyl)-N-acetylglucosamine => UDP-3-O-(3-hydroxytetradecanoyl)-D-glucosamine. UDP-3-O-(3-hydroxytetradecanoyl)-N-acetylglucosamine + H2O <=> UDP-3-O-(3-hydroxytetradecanoyl)-D-glucosamine + Acetate (R04587, EC 3.5.1.108). Catalysed by UDP-3-O-[3-hydroxymyristoyl] N-acetylglucosamine deacetylase: lpxC (KWG56_01020).
3. UDP-3-O-(3-hydroxytetradecanoyl)-D-glucosamine => UDP-2,3-bis(3-hydroxytetradecanoyl)glucosamine. UDP-3-O-(3-hydroxytetradecanoyl)-D-glucosamine + (3R)-3-Hydroxytetradecanoyl-[acyl-carrier protein] <=> UDP-2,3-bis(3-hydroxytetradecanoyl)glucosamine + Acyl-carrier protein (R04550, EC 2.3.1.191). Catalysed by UDP-3-O-[3-hydroxymyristoyl] glucosamine N-acyltransferase: lpxD (KWG56_04785).
4. UDP-2,3-bis(3-hydroxytetradecanoyl)glucosamine => Lipid X. UDP-2,3-bis(3-hydroxytetradecanoyl)glucosamine + H2O <=> UMP + Lipid X (R04549, EC 3.6.1.54). Catalysed by UDP-2,3-diacylglucosamine hydrolase: lpxI (KWG56_04800).
5. UDP-2,3-bis(3-hydroxytetradecanoyl)glucosamine + Lipid X => Lipid A disaccharide. UDP-2,3-bis(3-hydroxytetradecanoyl)glucosamine + Lipid X <=> UDP + Lipid A disaccharide (R04606, EC 2.4.1.182). Catalysed by lipid-A-disaccharide synthase: lpxB (KWG56_04805).
6. Lipid A disaccharide => 2,3,2'3'-Tetrakis(3-hydroxytetradecanoyl)-D-glucosaminyl-1,6-beta-D-glucosamine 1,4'-bisphosphate. ATP + Lipid A disaccharide <=> ADP + 2,3,2'3'-Tetrakis(3-hydroxytetradecanoyl)-D-glucosaminyl-1,6-beta-D-glucosamine 1,4'-bisphosphate (R04657, EC 2.7.1.130). Catalysed by tetraacyldisaccharide 4'-kinase: lpxK (KWG56_09615).
7. 2,3,2'3'-Tetrakis(3-hydroxytetradecanoyl)-D-glucosaminyl-1,6-beta-D-glucosamine 1,4'-bisphosphate => 3-Deoxy-D-manno-octulosonyl-lipid IV(A). 2,3,2'3'-Tetrakis(3-hydroxytetradecanoyl)-D-glucosaminyl-1,6-beta-D-glucosamine 1,4'-bisphosphate + CMP-3-deoxy-D-manno-octulosonate <=> 3-Deoxy-D-manno-octulosonyl-lipid IV(A) + CMP (R04658, EC 2.4.99.12). Catalysed by 3-deoxy-D-manno-octulosonic-acid transferase: KWG56_09610.
8. 3-Deoxy-D-manno-octulosonyl-lipid IV(A) => KDO2-lipid IVA. 3-Deoxy-D-manno-octulosonyl-lipid IV(A) + CMP-3-deoxy-D-manno-octulosonate <=> KDO2-lipid IVA + CMP (R05074, EC 2.4.99.13). Catalysed by 3-deoxy-D-manno-octulosonic-acid transferase: KWG56_09610.
9. KDO2-lipid IVA => Lauroyl-KDO2-lipid IV(A). Dodecanoyl-[acyl-carrier protein] + KDO2-lipid IVA <=> Lauroyl-KDO2-lipid IV(A) + Acyl-carrier protein (R05146, EC 2.3.1.241). Catalysed by Kdo2-lipid IVA lauroyltransferase/acyltransferase: KWG56_09930.
10. Lauroyl-KDO2-lipid IV(A) => KDO2-lipid A. Reaction R05075. No gene is listed for this step.

Further reactions
- Octadecanoyl-[acyl-carrier protein] + H. pylori KDO2-lipid IVA <=> Stearoyl-KDO2-lipid IVA + Acyl-carrier protein (R12193, EC 2.3.1.-). Catalysed by Kdo2-lipid IVA lauroyltransferase/acyltransferase: KWG56_09930.
- 3-Deoxy-D-manno-octulosonyl-lipid IV(A) + CMP-3-deoxy-D-manno-octulosonate <=> Di[3-deoxy-D-manno-octulosonyl]-lipid IV(A) + CMP (R06285, EC 2.4.99.13). Catalysed by 3-deoxy-D-manno-octulosonic-acid transferase: KWG56_09610.
